One subsystem of AGORA2 Proteiniphilum acetatigenes DSM 18083, a genome-scale metabolic model of Proteiniphilum acetatigenes DSM 18083, version 2.01: 6 reactions and 5 genes.
Reactions are grouped by the subsystem they have in other AGORA2 strains.

1. hydroxyethylthiazole kinase, EC 2.7.1.50
   4-Methyl-5-(2-hydroxyethyl)-thiazole + ATP => 4-Methyl-5-(2-phosphoethyl)-thiazole + ADP + H+  (cytoplasm)
   Genes: F597_RS0115640
   MetaNetX MNXR2946

2. thiamine-phosphate diphosphorylase, EC 2.5.1.3
   2-Methyl-4-amino-5-hydroxymethylpyrimidine diphosphate + 4-Methyl-5-(2-phosphoethyl)-thiazole + H+ => Diphosphate + Thiamin monophosphate  (cytoplasm)
   Genes: F597_RS0115635
   MetaNetX MNXR55960

3. thiamine-phosphate kinase, EC 2.7.4.16
   ATP + Thiamin monophosphate => ADP + Thiamine diphosphate  (cytoplasm)
   Genes: F597_RS0105950

4. hydroxymethylpyrimidine kinase (ATP), EC 2.7.1.49
   4-Amino-5-hydroxymethyl-2-methylpyrimidine + ATP => 4-Amino-2-methyl-5-phosphomethylpyrimidine + ADP + H+  (cytoplasm)
   Genes: F597_RS0115625
   MetaNetX MNXR2985

5. phosphomethylpyrimidine kinase, EC 2.7.4.7
   4-Amino-2-methyl-5-phosphomethylpyrimidine + ATP => 2-Methyl-4-amino-5-hydroxymethylpyrimidine diphosphate + ADP  (cytoplasm)
   Genes: F597_RS0115625
   MetaNetX MNXR69768

6. Thiamin Pyrophosphokinase (Ec 2.7.6.2)
   ATP + Thiamin => AMP + H+ + Thiamine diphosphate  (cytoplasm)
   Genes: F597_RS0101300
   KEGG R00619; MetaNetX MNXR104886

Subsystem: Thiamine metabolism